A KEGG organism pathway
Organism: Bradyrhizobium pachyrhizi (Prokaryotes > Bacteria > Alphaproteobacteria > Bradyrhizobium)
Projected from a reference pathway through KEGG orthologs, so not all of it need apply to this organism.

Reactions
  Formamide => Ammonia. Formamide + H2O <=> Formate + Ammonia (R00524, EC 3.5.1.49). Catalysed by formamidase: QA639_13935, QA639_17045.
  alpha-Aminopropiononitrile => Alanine. alpha-Aminopropiononitrile + 2 H2O <=> Alanine + Ammonia (R03542, EC 3.5.5.1). Catalysed by nitrilase: QA639_06340, QA639_22510, QA639_25195.
  gamma-Amino-gamma-cyanobutanoate => Glutamate. gamma-Amino-gamma-cyanobutanoate + 2 H2O <=> Glutamate + Ammonia (R01887, EC 3.5.5.1). Catalysed by nitrilase: QA639_06340, QA639_22510, QA639_25195.
  L-Asparagine => L-Aspartate. L-Asparagine + H2O <=> L-Aspartate + Ammonia (R00485, EC 3.5.1.1). Catalysed by L-asparaginase: QA639_05985.
  3-Cyano-L-alanine => gamma-Glutamyl-beta-cyanoalanine. 3-Cyano-L-alanine + L-Glutamate <=> gamma-Glutamyl-beta-cyanoalanine + H2O (R03970, EC 2.3.2.2). Catalysed by gamma-glutamyltranspeptidase / glutathione hydrolase: ggt (QA639_29255), QA639_32785, ggt (QA639_00335), ggt (QA639_01345), QA639_10110, ggt (QA639_10870), QA639_14825, QA639_17230, ggt (QA639_18000), ggt (QA639_18520).
  3-Aminopropiononitrile => gamma-Glutamyl-beta-aminopropiononitrile. 3-Aminopropiononitrile + L-Glutamate <=> gamma-Glutamyl-beta-aminopropiononitrile + H2O (R03971, EC 2.3.2.2). Catalysed by gamma-glutamyltranspeptidase / glutathione hydrolase: ggt, QA639_32785, QA639_10110, QA639_14825, QA639_17230.
  Dhurrin => (S)-4-Hydroxymandelonitrile. Dhurrin + H2O <=> (S)-4-Hydroxymandelonitrile + beta-D-Glucose (R10035, EC 3.2.1.21). Catalysed by beta-glucosidase: QA639_08550.
  Glycine <=> L-Serine. 5,10-Methylenetetrahydrofolate + Glycine + H2O <=> Tetrahydrofolate + L-Serine (R00945, EC 2.1.2.1). Catalysed by glycine hydroxymethyltransferase: glyA (QA639_23705), glyA (QA639_24615).
  Prunasin => Mandelonitrile. Prunasin + H2O <=> Mandelonitrile + D-Glucose (R02558, EC 3.2.1.21). Catalysed by beta-glucosidase: QA639_08550.
  Amygdalin => Prunasin. Prunasin + D-Glucose <=> Amygdalin + H2O (R02985, EC 3.2.1.21). Catalysed by beta-glucosidase: QA639_08550.
  Lotaustralin => (2R)-2-Hydroxy-2-methylbutanenitrile. Lotaustralin + H2O <=> (2R)-2-Hydroxy-2-methylbutanenitrile + beta-D-Glucose (R10039, EC 3.2.1.21). Catalysed by beta-glucosidase: QA639_08550.
  Linamarin => Acetone cyanohydrin. Linamarin + H2O <=> Acetone cyanohydrin + beta-D-Glucose (R10040, EC 3.2.1.21). Catalysed by beta-glucosidase: QA639_08550.

Name of this pathway: Cyanoamino acid metabolism - Bradyrhizobium pachyrhizi
KEGG pathway bpah00460
Class: Metabolism > Metabolism of other amino acids
